Organism: Ethanoligenens harbinense YUAN-3, genome GCF_000178115.2 (Clostridia); 10 of 16 orthologous groups of one pathway present.

- RsmA, 16S rRNA A1518 and A1519 N6-dimethyltransferase RsmA/KsgA/DIM1 (COG0030; EC 2.1.1.182): ETHHA_RS08255 (WP_013485527.1, 284 aa)
  adenosine(1518)/adenosine(1519) in 16S rRNA + 4 S-adenosyl-L-methionine = N(6)-dimethyladenosine(1518)/N(6)-dimethyladenosine(1519) in 16S rRNA + 4 S-adenosyl-L-homocysteine + 4 H(+)
- RsmB, 16S rRNA C967 or C1407 C5-methylase, RsmB/RsmF family (COG0144; EC 2.1.1.176): ETHHA_RS00120 (WP_013483994.1, 471 aa), ETHHA_RS10600 (WP_013485978.1, 436 aa)
  cytidine(967) in 16S rRNA + S-adenosyl-L-methionine = 5-methylcytidine(967) in 16S rRNA + S-adenosyl-L-homocysteine + H(+)
- RsmD, 16S rRNA G966 N2-methylase RsmD (COG0742; EC 2.1.1.171): ETHHA_RS10345 (WP_013485927.1, 185 aa)
  guanosine(966) in 16S rRNA + S-adenosyl-L-methionine = N(2)-methylguanosine(966) in 16S rRNA + S-adenosyl-L-homocysteine + H(+)
- RsmE, 16S rRNA U1498 N3-methylase RsmE (COG1385; EC 2.1.1.193): ETHHA_RS13170 (WP_013486448.1, 239 aa)
  uridine(1498) in 16S rRNA + S-adenosyl-L-methionine = N(3)-methyluridine(1498) in 16S rRNA + S-adenosyl-L-homocysteine + H(+)
- RsmG, 16S rRNA G527 N7-methylase RsmG (COG0357; EC 2.1.1.170): ETHHA_RS14110 (WP_013486628.1, 237 aa)
  guanosine(527) in 16S rRNA + S-adenosyl-L-methionine = N(7)-methylguanosine(527) in 16S rRNA + S-adenosyl-L-homocysteine
- RmsH, 16S rRNA C1402 N4-methylase RsmH (COG0275; EC 2.1.1.199): ETHHA_RS10325 (WP_013485923.1, 312 aa)
  cytidine(1402) in 16S rRNA + S-adenosyl-L-methionine = N(4)-methylcytidine(1402) in 16S rRNA + S-adenosyl-L-homocysteine + H(+)
- RsmI, 16S rRNA C1402 (ribose-2'-O) methylase RsmI (COG0313; EC 2.1.1.198): ETHHA_RS10935 (WP_013486031.1, 276 aa)
  cytidine(1402) in 16S rRNA + S-adenosyl-L-methionine = 2'-O-methylcytidine(1402) in 16S rRNA + S-adenosyl-L-homocysteine + H(+)
- RimM, 16S rRNA maturation factor RimM (COG0806): ETHHA_RS10365 (WP_013485931.1, 173 aa)
- RsuA, 16S rRNA U516 or 23S rRNA U2605 pseudouridylate synthase RsuA (COG1187; EC 5.4.99.19): ETHHA_RS00825 (WP_013484127.1, 237 aa), ETHHA_RS10640 (WP_013485986.1, 243 aa)
  uridine(516) in 16S rRNA = pseudouridine(516) in 16S rRNA
- YbeY, 16S rRNA maturation RNase YbeY (COG0319): ETHHA_RS06035 (WP_013485101.1, 164 aa)
Not found in this genome: RsmC (COG2813), IMP4 (COG2136), Nop10 (COG2260), Tsr3 (COG2042), GAR1 (COG3277), RlmE (COG0293)

Pathway or system: 16S rRNA modification.
